Organism: Arsenicitalea aurantiaca. Proteins placed by automatic annotation (unreviewed entries).

Other members. Genes: acpP (EMQ25_16290, A0A433X394)

Pathway: KDO(2)-lipid A biosynthesis (glycolipid biosynthesis) in Arsenicitalea aurantiaca.
